Fatty acid beta-oxidation in Xylaria grammica

Class: Lipid metabolism. Proteins placed by automatic annotation (unreviewed entries).

Other members. Genes: EKO27_g11005 (A0A439CPM3), EKO27_g2437 (A0A439DE25)
